EMBL GEMs Isoptericola dokdonensis DS 3: Nitrogen metabolism
Organism: Isoptericola dokdonensis DS 3
6 reactions and 5 genes.
The model file names no subsystems; reactions are grouped by the subsystem or pathway that their identifiers have in BiGG, VMH, KEGG or MetaCyc, so a group may be only a fragment of its pathway.

- Allantoin + H2O -> Allantoate + H+ in the cytosol. Allantoinase (EC 3.5.2.5), encoded by WP_068202174.1.
- CO2 + 5,10-Methylenetetrahydrofolate + NADH + Ammonium -> Glycine + NAD+ + 5,6,7,8-Tetrahydrofolate in the cytosol. GLYCL 2 (EC 2.1.2.10), encoded by WP_068203171.1.
- CO2 + H2O <-> Carbonic acid in the cytosol. Carboxylic acid dissociation, encoded by WP_068202331.1.
- NADH + 2 Nitric oxide + 2 O2 -> H+ + NAD+ + 2 Nitrate in the cytosol. Nitric oxide dioxygenase (EC 1.14.12.17), encoded by WP_068204906.1.
- NADPH + 2 Nitric oxide + 2 O2 -> H+ + NADP+ + 2 Nitrate in the cytosol. Nitric oxide dioxygenase (EC 1.14.12.17), encoded by WP_068204906.1.
- 2 H+ + H2O + (-)-Ureidoglycolate -> CO2 + Glyoxylate + 2 Ammonium in the cytosol. Ureidoglycolate hydrolase (EC 3.5.3.19), encoded by WP_068202171.1.